# Mannose type O-glycan biosynthesis - Anneissia japonica (feather star)
KEGG pathway ajc00515
Organism: Anneissia japonica (feather star) (Eukaryotes > Animals > other Deuterostomes > Echinoderms)
Genes are placed on KEGG's reference pathway by orthology. The organism may not use every step.
Class: Metabolism > Glycan biosynthesis and metabolism

O-glycan biosynthesis, mannose type (core M3) (module M00872, partly present):
Step 1: Dolichyl phosphate D-mannose + [Protein]-L-serine => (Man)1 (Ser/Thr)1. Dolichyl phosphate D-mannose + [Protein]-L-serine <=> Dolichyl phosphate + G13027 (R07620, EC 2.4.1.109). Catalysed by dolichyl-phosphate-mannose-protein mannosyltransferase: 117115821, 117121893.
Step 2: (Man)1 (Ser/Thr)1 => (GlcNAc)1 (Man)1 (Ser/Thr)1. UDP-N-acetyl-D-glucosamine + G13027 <=> UDP + G13087 (R11407, EC 2.4.1.312). Catalysed by protein O-mannose beta-1,4-N-acetylglucosaminyltransferase: 117123480.
Step 3: (GlcNAc)1 (Man)1 (Ser/Thr)1 => O-mannose core M3. Reaction R12292. No gene is listed for this step.
Step 4: O-mannose core M3 => Phospho-core M3. Reaction R12293. No gene is listed for this step.
Step 5: New starting compound: CTP + D-Ribitol 5-phosphate => CDP-ribitol. CTP + D-Ribitol 5-phosphate <=> Diphosphate + CDP-ribitol (R02921, EC 2.7.7.40). Catalysed by D-ribitol-5-phosphate cytidylyltransferase: 117122670.
Step 6: CDP-ribitol + Phospho-core M3 => (GalNAc)1 (GlcNAc)1 (Man)1 (Rib-ol)1 (P)2 (Ser/Thr)1. Phospho-core M3 + CDP-ribitol <=> G13093 + CMP (R12294, EC 2.7.8.-). Catalysed by fukutin: 117125164.
Step 7: (GalNAc)1 (GlcNAc)1 (Man)1 (Rib-ol)1 (P)2 (Ser/Thr)1 => (GalNAc)1 (GlcNAc)1 (Man)1 (Rib-ol)2 (P)3 (Ser/Thr)1. G13093 + CDP-ribitol <=> G13094 + CMP (R12295, EC 2.7.8.-). Catalysed by fukutin-related protein: 117110265.
Step 8: (GalNAc)1 (GlcNAc)1 (Man)1 (Rib-ol)2 (P)3 (Ser/Thr)1 => (GalNAc)1 (GlcNAc)1 (Man)1 (Rib-ol)2 (Xyl)1 (P)3 (Ser/Thr)1. UDP-D-xylose + G13094 <=> UDP + G13095 (R12244, EC 2.4.2.61). Catalysed by alpha-dystroglycan beta1,4-xylosyltransferase: 117102566.
Step 9: (GalNAc)1 (GlcNAc)1 (Man)1 (Rib-ol)2 (Xyl)1 (P)3 (Ser/Thr)1 => (GalNAc)1 (GlcA)1 (GlcNAc)1 (Man)1 (Rib-ol)2 (Xyl)1 (P)3 (Ser/Thr)1. G13095 + UDP-D-glucuronate <=> G13096 + UDP (R12296, EC 2.4.1.-). Catalysed by beta-1,4-glucuronyltransferase 1: 117107429.
Step 10: (GalNAc)1 (GlcA)1 (GlcNAc)1 (Man)1 (Rib-ol)2 (Xyl)1 (P)3 (Ser/Thr)1 => (GalNAc)1 (GlcA)1 (GlcNAc)1 (Man)1 (Rib-ol)2 (Xyl)2 (P)3 (Ser/Thr)1. G13096 + UDP-D-xylose <=> G13097 + UDP (R12297, EC 2.4.2.-). Catalysed by glycosyltransferase-like protein LARGE: 117109111.
Step 11: (GalNAc)1 (GlcA)1 (GlcNAc)1 (Man)1 (Rib-ol)2 (Xyl)2 (P)3 (Ser/Thr)1 => (GalNAc)1 (GlcA)2 (GlcNAc)1 (Man)1 (Rib-ol)2 (Xyl)2 (P)3 (Ser/Thr)1. G13097 + UDP-D-glucuronate <=> G13098 + UDP (R12298, EC 2.4.1.-). Catalysed by glycosyltransferase-like protein LARGE: 117109111.

Further reactions:
- (Man)1 (Ser/Thr)1 => (GlcNAc)1 (Man)1 (Ser/Thr)1. UDP-N-acetyl-D-glucosamine + G13027 <=> UDP + G13026 (R07619, EC 2.4.1.-). Catalysed by beta-1,2-N-acetylglucosaminyltransferase: 117100178.
